1-deoxy-D-xylulose 5-phosphate biosynthesis in Brevibacillus centrosporus

Class: Metabolic intermediate biosynthesis. Proteins placed by automatic annotation (unreviewed entries).

Sub-pathway: 1-deoxy-D-xylulose 5-phosphate from D-glyceraldehyde 3-phosphate and pyruvate
Step 1 of 1: 1-deoxy-D-xylulose-5-phosphate synthase (EC 2.2.1.7). Genes: dxs (SAMN05518846_105255, A0A1I3U8M3)
  D-glyceraldehyde 3-phosphate + pyruvate + H(+) = 1-deoxy-D-xylulose 5-phosphate + CO2 [RHEA:12605]
